Primary Ovarian Insufficiency 22
Mus musculus, Rat Genome Database disease ontology annotations

A female infertility, with small to atrophic ovaries and no visible ovarian follicles. Caused by homozygous or compound heterozygous mutation in the KASH5 gene on chromosome 19q13.

Identifier: DOID:9008187
Synonyms: POF22; PREMATURE OVARIAN FAILURE 22
Parent terms: is a primary ovarian insufficiency
Evidence codes: ISO sequence orthology

Genes annotated directly (1):
- Kash5 (KASH domain containing 5): ISO from OMIM; ISO from ClinVar PMID:25741868
